Prion disease - Sus scrofa (pig)
KEGG pathway ssc05020
Organism: Sus scrofa (pig) (Eukaryotes > Animals > Mammals > Artiodactyla)
The steps and any description are KEGG's general ones. This genome's genes are matched to them by orthology.
Class: Human Diseases > Neurodegenerative disease

Prion diseases, also termed transmissible spongiform encephalopathies (TSEs), are a group of fatal neurodegenerative diseases that affect humans and a number of other animal species. The etiology of these diseases is thought to be associated with the conversion of a normal protein, PrPC, into an infectious, pathogenic form, PrPSc. The conversion is induced by prion infections (for example, variant Creutzfeldt-Jakob disease (vCJD), iatrogenic CJD, Kuru), mutations (familial CJD, Gerstmann-Straussler-Scheinker syndrome, fatal familial insomnia (FFI)) or unknown factors (sporadic CJD (sCJD)), and is thought to occur after PrPC has reached the plasma membrane or is re-internalized for degradation. The PrPSc form shows greater protease resistance than PrPC and accumulates in affected individuals, often in the form of extracellular plaques. Pathways that may lead to neuronal death comprise oxidative stress, regulated activation of complement, ubiquitin-proteasome and endosomal-lysosomal systems, synaptic alterations and dendritic atrophy, corticosteroid response, and endoplasmic reticulum stress. In addition, the conformational transition could lead to the lost of a beneficial activity of the natively folded protein, PrPC.

## Interactions and regulation (reference wiring, genes placed by orthology)
  Key: -> activation, -| inhibition, => induced expression, =| repressed expression, --- binding, -+- dissociation, ..> indirect effect, -/- lost interaction, ... state change.
  PRNP ... PRNP
  PRNP --- NCAM1/NCAM2; LAMC1
  PRNP -> STIP1; FYN
  PRNP -> SOD1 (indirect effect)
  PRNP -| BAX (indirect effect)
  STIP1 -> 3',5'-Cyclic AMP
  3',5'-Cyclic AMP -> PRKACA/PRKACB
  PRNP --- HSPA5
  Calcium cation -> PPP3CA group (PPP3CA, PPP3CC, PPP3CB, PPP3R2, PPP3R1)
  PPP3CA group -> BAD (dephosphorylation)
  PRNP -| HSPA5
  PRNP -> RYR1/RYR2/RYR3; ITPR1/ITPR2/ITPR3 (indirect effect)
  HSPA5 -| EIF2AK3
  EIF2AK3 -> EIF2S1
  EIF2S1 -> ATF4
  ATF4 => DDIT3
  PRNP -| CACNA1B group (CACNA1B, CACNA1C, CACNA1D, CACNA1F, CACNA1S)
  PRNP -| the complex of PSMA6 group (PSMA6, PSMA2, PSMA4, PSMA8, PSMA7, PSMA5, PSMA1, PSMA3, PSMB6, PSMB7, PSMB3, PSMB2, PSMB5, PSMB1, PSMB4) + PSMC2 group (PSMC2, PSMC1, PSMC4, PSMC6, PSMC3, PSMC5, PSMD2, PSMD1, PSMD3, PSMD9, PSMD12, PSMD11, PSMD6, PSMD7, PSMD13, PSMD4, PSMD14, PSMD8, ADRM1, SEM1, 102157770 [RPN13])
  APAF1 -> CASP9
  CASP9 -> CASP3
  CYCS group (CYCS, 100522842 [CYC], 100519295 [CYC], 100621347 [CYC]) -> CASP9
  PRNP ... PRNP
  PRNP ... PRNP
  PRNP -> NOTCH1 (indirect effect)
  PRNP -> CAV1/CAV2/CAV3
  CAV1/CAV2/CAV3 -> FYN
  FYN -> PIK3CD group (PIK3CD, PIK3CA, PIK3CB, PIK3R3, PIK3R2, PIK3R1)
  PIK3CD group -> PRKCD
  PRKCD -> the complex of CYBB + CYBA + NCF1 + NCF2 + RAC1/RAC2 + NCF4
  the complex of CYBB + CYBA + NCF1 + NCF2 + RAC1/RAC2 + NCF4 -> MAPK1/MAPK3
  the complex of CYBB + CYBA + NCF1 + NCF2 + RAC1/RAC2 + NCF4 -> Hydrogen peroxide/Superoxide
  MAPK1/MAPK3 -> CREB1 group (CREB1, ATF2, ATF4, CREB3L4, CREB3, CREB3L1, CREB3L2, CREB3L3, CREB5, ATF6B)
  CREB1 group => EGR1
  EGR1 => CCL5
  PRNP -> GSK3B; CSNK2A1/CSNK2A2/LY6G5B
  CSNK2A1/CSNK2A2/LY6G5B -| KIF5B group (KIF5B, KIF5C, KIF5A, KLC4, KLC2, KLC1, KLC3) (phosphorylation)
  GSK3B -| KIF5B group (phosphorylation)

## Genes
  PRNP (494014): major prion protein precursor [K05634]
  NCAM1 (100515564): neural cell adhesion molecule 1 isoform X21 [K06491]
  NCAM2 (100737392): neural cell adhesion molecule 2 isoform X1 [K06491]
  LAMC1 (100514785): laminin subunit gamma-1 precursor [K05635]
  SOD1 (397036): superoxide dismutase [Cu-Zn] [K04565; EC 1.15.1.1]
  STIP1 (100623923): stress-induced-phosphoprotein 1 [K09553]
  PRKACA (397652): cAMP-dependent protein kinase catalytic subunit alpha isoform X1 [K04345; EC 2.7.11.11]
  PRKACB (100623628): cAMP-dependent protein kinase catalytic subunit beta isoform X1 [K04345; EC 2.7.11.11]
  BAX (396633): apoptosis regulator BAX isoform X1 [K02159]
  FYN (791125): tyrosine-protein kinase Fyn [K05703; EC 2.7.10.2]
  GRIN1 (397440): glutamate receptor ionotropic, NMDA 1 isoform X1 [K05208]
  GRIN2A (100736832): glutamate receptor ionotropic, NMDA 2A isoform X1 [K05209]
  GRIN2B (100626022): glutamate receptor ionotropic, NMDA 2B [K05210]
  GRIN2C (100515684): LOW QUALITY PROTEIN: glutamate receptor ionotropic, NMDA 2C [K05211]
  GRIN2D (100521797): LOW QUALITY PROTEIN: glutamate receptor ionotropic, NMDA 2D [K05212]
  GRIN3A (100153054): glutamate receptor ionotropic, NMDA 3A isoform X1 [K05213]
  GRIN3B (100623799): glutamate receptor ionotropic, NMDA 3B [K05214]
  CACNA1B (102164336): LOW QUALITY PROTEIN: voltage-dependent N-type calcium channel subunit alpha-1B [K04849]
  CACNA1C (100518733): LOW QUALITY PROTEIN: voltage-dependent L-type calcium channel subunit alpha-1C [K04850]
  CACNA1D (100511102): voltage-dependent L-type calcium channel subunit alpha-1D isoform X14 [K04851]
  CACNA1F (100514745): LOW QUALITY PROTEIN: voltage-dependent L-type calcium channel subunit alpha-1F [K04853]
  CACNA1S (100622149): LOW QUALITY PROTEIN: voltage-dependent L-type calcium channel subunit alpha-1S [K04857]
  HSPA5 (407060): 78 kDa glucose-regulated protein isoform X2 [K09490; EC 5.6.1.10]
  EIF2AK3 (100513348): eukaryotic translation initiation factor 2-alpha kinase 3 [K08860; EC 2.7.11.1]
  EIF2S1 (100155472): eukaryotic translation initiation factor 2 subunit 1 [K03237]
  ATF4 (100144302): cyclic AMP-dependent transcription factor ATF-4 [K04374]
  DDIT3 (100240743): DNA damage-inducible transcript 3 protein [K04452]
  RYR1 (396718): ryanodine receptor 1 [K04961]
  RYR2 (396856): LOW QUALITY PROTEIN: ryanodine receptor 2 [K04962]
  RYR3 (396888): LOW QUALITY PROTEIN: ryanodine receptor 3 [K04963]
  ITPR1 (397454): inositol 1,4,5-trisphosphate receptor type 1 isoform X1 [K04958]
  ITPR2 (100517279): inositol 1,4,5-trisphosphate receptor type 2 isoform X1 [K04959]
  ITPR3 (100155015): inositol 1,4,5-trisphosphate receptor type 3 isoform X1 [K04960]
  PPP3CA (397241): serine/threonine-protein phosphatase 2B catalytic subunit alpha isoform [K04348; EC 3.1.3.16]
  PPP3CC (100158082): serine/threonine-protein phosphatase 2B catalytic subunit gamma isoform isoform X4 [K04348; EC 3.1.3.16]
  PPP3CB (396603): serine/threonine-protein phosphatase 2B catalytic subunit beta isoform isoform X3 [K04348; EC 3.1.3.16]
  PPP3R2 (100625117): calcineurin subunit B type 2 [K06268]
  PPP3R1 (100627903): calcineurin subunit B type 1 [K06268]
  BAD (100521065): LOW QUALITY PROTEIN: bcl2-associated agonist of cell death [K02158]
  VDAC1 (397010): voltage-dependent anion-selective channel protein 1 [K05862]
  VDAC2 (397659): voltage-dependent anion-selective channel protein 2 [K15040]
  VDAC3 (397651): voltage-dependent anion-selective channel protein 3 [K15041]
  SLC25A6 (403155): ADP/ATP translocase 3 [K05863]
  SLC25A5 (100158185): ADP/ATP translocase 2 [K05863]
  SLC25A4 (100517196): ADP/ATP translocase 1 [K05863]
  SLC25A31 (100518564): ADP/ATP translocase 4 [K05863]
  PPIF (100152612): peptidyl-prolyl cis-trans isomerase F, mitochondrial isoform X1 [K09565; EC 5.2.1.8]
  APAF1 (100513283): apoptotic protease-activating factor 1 isoform X1 [K02084]
  CYCS (100170131): cytochrome c [K08738]
  100522842: cytochrome c [K08738]
  100519295: cytochrome c [K08738]
  100621347: cytochrome c [K08738]
  CASP9 (100518913): caspase-9 isoform X1 [K04399; EC 3.4.22.62]
  CASP3 (397244): caspase-3 [K02187; EC 3.4.22.56]
  MCU (100153794): calcium uniporter protein, mitochondrial isoform X1 [K20858]
  ND1 (808501): NADH dehydrogenase subunit 1 [K03878; EC 7.1.1.2]
  ND2 (808502): NADH dehydrogenase subunit 2 [K03879; EC 7.1.1.2]
  ND3 (808508): NADH dehydrogenase subunit 3 [K03880; EC 7.1.1.2]
  ND4 (808510): NADH dehydrogenase subunit 4 [K03881; EC 7.1.1.2]
  ND4L (808509): NADH dehydrogenase subunit 4L [K03882; EC 7.1.1.2]
  ND5 (808511): NADH dehydrogenase subunit 5 [K03883; EC 7.1.1.2]
  ND6 (808512): NADH dehydrogenase subunit 6 [K03884; EC 7.1.1.2]
  NDUFV1 (100522783): NADH dehydrogenase [ubiquinone] flavoprotein 1, mitochondrial [K03942; EC 7.1.1.2]
  NDUFV2 (100037991): NADH dehydrogenase [ubiquinone] flavoprotein 2, mitochondrial [K03943; EC 7.1.1.2]
  NDUFV3 (100620809): NADH dehydrogenase [ubiquinone] flavoprotein 3, mitochondrial isoform X1 [K03944]
  NDUFA1 (100515069): NADH dehydrogenase [ubiquinone] 1 alpha subcomplex subunit 1 [K03945]
  NDUFA2 (100520950): NADH dehydrogenase [ubiquinone] 1 alpha subcomplex subunit 2 [K03946]
  NDUFA3 (100520312): NADH dehydrogenase [ubiquinone] 1 alpha subcomplex subunit 3 isoform X2 [K03947]
  COXFA4L2 (100156288): NADH dehydrogenase [ubiquinone] 1 alpha subcomplex subunit 4-like 2 [K03948]
  COXFA4 (100579141): cytochrome c oxidase subunit NDUFA4 [K03948]
  NDUFA5 (100525371): NADH dehydrogenase [ubiquinone] 1 alpha subcomplex subunit 5 isoform X1 [K03949]
  NDUFA6 (100157442): NADH dehydrogenase [ubiquinone] 1 alpha subcomplex subunit 6 [K03950]
  NDUFA7 (100517634): NADH dehydrogenase [ubiquinone] 1 alpha subcomplex subunit 7 [K03951]
  NDUFA8 (100154443): NADH dehydrogenase [ubiquinone] 1 alpha subcomplex subunit 8 [K03952]
  NDUFA9 (100524622): NADH dehydrogenase [ubiquinone] 1 alpha subcomplex subunit 9, mitochondrial [K03953]
  NDUFA10 (100521478): NADH dehydrogenase [ubiquinone] 1 alpha subcomplex subunit 10, mitochondrial [K03954]
  NDUFAB1 (100312976): acyl carrier protein, mitochondrial [K03955]
  NDUFA11 (100514033): NADH dehydrogenase [ubiquinone] 1 alpha subcomplex subunit 11 [K03956]
  NDUFA12 (100518016): NADH dehydrogenase [ubiquinone] 1 alpha subcomplex subunit 12 [K11352]
  NDUFA13 (100622110): NADH dehydrogenase [ubiquinone] 1 alpha subcomplex subunit 13 [K11353]
  NDUFB1 (100739619): NADH dehydrogenase [ubiquinone] 1 beta subcomplex subunit 1 [K03957]
  NDUFB2 (100513895): NADH dehydrogenase [ubiquinone] 1 beta subcomplex subunit 2, mitochondrial [K03958]
  NDUFB3 (100525083): NADH dehydrogenase [ubiquinone] 1 beta subcomplex subunit 3 isoform X2 [K03959]
  NDUFB4 (100624335): NADH dehydrogenase [ubiquinone] 1 beta subcomplex subunit 4 [K03960]
  NDUFB5 (100523751): NADH dehydrogenase [ubiquinone] 1 beta subcomplex subunit 5, mitochondrial isoform X1 [K03961]
  NDUFB6 (733605): NADH dehydrogenase [ubiquinone] 1 beta subcomplex subunit 6 [K03962]
  NDUFB7 (100737726): NADH dehydrogenase [ubiquinone] 1 beta subcomplex subunit 7 [K03963]
  NDUFB8 (448979): NADH dehydrogenase [ubiquinone] 1 beta subcomplex subunit 8, mitochondrial [K03964]
  NDUFB9 (100154130): NADH dehydrogenase [ubiquinone] 1 beta subcomplex subunit 9 [K03965]
  NDUFB10 (100623873): NADH dehydrogenase [ubiquinone] 1 beta subcomplex subunit 10 [K03966]
  NDUFB11 (100522775): NADH dehydrogenase [ubiquinone] 1 beta subcomplex subunit 11, mitochondrial isoform X2 [K11351]
  NDUFS1 (100516402): NADH-ubiquinone oxidoreductase 75 kDa subunit, mitochondrial [K03934; EC 7.1.1.2]
  NDUFS2 (100156075): NADH dehydrogenase [ubiquinone] iron-sulfur protein 2, mitochondrial isoform X1 [K03935; EC 7.1.1.2]
  NDUFS3 (100510948): NADH dehydrogenase [ubiquinone] iron-sulfur protein 3, mitochondrial [K03936; EC 7.1.1.2]
  NDUFS4 (100516161): NADH dehydrogenase [ubiquinone] iron-sulfur protein 4, mitochondrial isoform X1 [K03937]
  NDUFS5 (100514655): NADH dehydrogenase [ubiquinone] iron-sulfur protein 5 [K03938]
  NDUFS6 (100520115): NADH dehydrogenase [ubiquinone] iron-sulfur protein 6, mitochondrial [K03939]
  NDUFS7 (100624738): NADH dehydrogenase [ubiquinone] iron-sulfur protein 7, mitochondrial isoform X3 [K03940; EC 7.1.1.2]
  NDUFS8 (100521945): NADH dehydrogenase [ubiquinone] iron-sulfur protein 8, mitochondrial isoform X1 [K03941; EC 7.1.1.2]
  NDUFC1 (100037985): NADH dehydrogenase [ubiquinone] 1 subunit C1, mitochondrial [K03967]
  NDUFC2 (100513030): NADH dehydrogenase [ubiquinone] 1 subunit C2 [K03968]
  SDHA (780433): succinate dehydrogenase [ubiquinone] flavoprotein subunit, mitochondrial isoform X1 [K00234; EC 1.3.5.1]
  SDHB (414412): succinate dehydrogenase [ubiquinone] iron-sulfur subunit, mitochondrial precursor [K00235; EC 1.3.5.1]
  SDHC (100524676): succinate dehydrogenase cytochrome b560 subunit, mitochondrial [K00236]
  SDHD (100048954): succinate dehydrogenase [ubiquinone] cytochrome b small subunit, mitochondrial [K00237]
  UQCRFS1 (100522678): cytochrome b-c1 complex subunit Rieske, mitochondrial [K00411; EC 7.1.1.8]
  CYTB (808513): cytochrome b [K00412]
  CYC1 (100525869): ubiquinol-cytochrome c reductase cytochrome c1 subunit [K00413]
  UQCRC1 (100156879): cytochrome b-c1 complex subunit 1, mitochondrial isoform X4 [K00414]
  UQCRC2 (100524613): cytochrome b-c1 complex subunit 2, mitochondrial [K00415]
  UQCRH (100524873): ubiquinol-cytochrome c reductase subunit 6 [K00416]
  UQCRB (100157621): ubiquinol-cytochrome c reductase binding protein [K00417]
  UQCRQ (100524308): ubiquinol-cytochrome c reductase subunit 8 [K00418]
  UQCR10 (100155687): cytochrome b-c1 complex subunit 9 [K00419]
  UQCR11 (100524239): ubiquinol-cytochrome c reductase subunit 10 [K00420]
  COX3 (808507): cytochrome c oxidase subunit III [K02262]
  COX1 (808503): cytochrome c oxidase subunit I [K02256; EC 7.1.1.9]
  COX2 (808504): cytochrome c oxidase subunit II [K02261]
  COX4I1 (100624067): cytochrome c oxidase subunit 4 [K02263]
  COX4I2 (110257420): cytochrome c oxidase subunit 4 [K02263]
  COX5A (100156967): cytochrome c oxidase subunit 5a [K02264]
  COX5B (492822): cytochrome c oxidase subunit 5B, mitochondrial precursor [K02265]
  COX6A1 (100152232): cytochrome c oxidase subunit VIa polypeptide 1 [K02266]
  COX6A2 (100626250): cytochrome c oxidase subunit 6a [K02266]
  COX6B1 (100038022): cytochrome c oxidase subunit 6B1 [K02267]
  COX6B2 (110261055): cytochrome c oxidase subunit 6b [K02267]
  COX6C (100037989): cytochrome c oxidase subunit 6C [K02268]
  102157773: cytochrome c oxidase subunit 6c [K02268]
  COX7A1 (399685): cytochrome c oxidase subunit 7A1, mitochondrial precursor [K02270]
  COX7A2 (100038000): cytochrome c oxidase subunit 7A2, mitochondrial [K02270]
  COX7A2L (100516606): cytochrome c oxidase subunit 7a [K02270]
  COX7B (100516480): cytochrome c oxidase subunit 7b [K02271]
  COX7B2 (100517408): cytochrome c oxidase subunit 7b [K02271]
  COX7C (100037990): cytochrome c oxidase subunit 7C, mitochondrial precursor [K02272]
  COX8B (100038031): COX8H protein [K02273]
  COX8A (100522725): cytochrome c oxidase subunit 8 [K02273]
  COX8C (100157935): cytochrome c oxidase subunit 8 [K02273]
  ATP5F1A (100157880): ATP synthase subunit alpha, mitochondrial [K02132]
  ATP5F1B (100157156): ATP synthase subunit beta, mitochondrial [K02133; EC 7.1.2.2]
  ATP5F1C (102160861): ATP synthase subunit gamma, mitochondrial isoform X1 [K02136]
  ATP5F1D (100523423): ATP synthase subunit delta, mitochondrial [K02134]
  ATP5F1E (100134963): ATP synthase subunit epsilon, mitochondrial [K02135]
  ATP6 (808506): ATP synthase F0 subunit 6 [K02126]
  ATP5PB (100154817): ATP synthase F(0) complex subunit B1, mitochondrial [K02127]
  ATP5MC1 (574054): ATP synthase F(0) complex subunit C1, mitochondrial [K02128]
  ATP5MC3 (100513629): ATP synthase F(0) complex subunit C3, mitochondrial [K02128]
  ATP5MC2 (100037988): ATP synthase F(0) complex subunit C2, mitochondrial isoform X1 [K02128]
  100519871: F-type H+-transporting ATPase subunit c [K02128]
  ATP5PD (100512624): ATP synthase subunit d, mitochondrial [K02138]
  ATP5PO (733678): ATP synthase subunit O, mitochondrial precursor [K02137]
  ATP5PF (100622245): ATP synthase-coupling factor 6, mitochondrial [K02131]
  ATP8 (808505): ATP synthase F0 subunit 8 [K02125]
  PSMA6 (100156790): proteasome subunit alpha type-6 [K02730; EC 3.4.25.1]
  PSMA2 (100620420): proteasome subunit alpha type-2 [K02726; EC 3.4.25.1]
  PSMA4 (397058): proteasome subunit alpha type-4 [K02728; EC 3.4.25.1]
  PSMA8 (100513739): proteasome subunit alpha type-7-like isoform X1 [K02731; EC 3.4.25.1]
  PSMA7 (100626738): proteasome subunit alpha type-7 [K02731; EC 3.4.25.1]
  PSMA5 (497063): proteasome subunit alpha type-5 [K02729; EC 3.4.25.1]
  PSMA1 (100516779): proteasome subunit alpha type-1 [K02725; EC 3.4.25.1]
  PSMA3 (100154408): proteasome subunit alpha type-3 [K02727; EC 3.4.25.1]
  PSMB6 (497065): proteasome subunit beta type-6 [K02738; EC 3.4.25.1]
  PSMB7 (100037992): proteasome subunit beta type-7 precursor [K02739; EC 3.4.25.1]
  PSMB3 (497064): proteasome subunit beta type-3 [K02735; EC 3.4.25.1]
  PSMB2 (100622444): proteasome subunit beta type-2 [K02734; EC 3.4.25.1]
  PSMB5 (100155139): proteasome subunit beta type-5 [K02737; EC 3.4.25.1]
  PSMB1 (100621969): proteasome subunit beta type-1 [K02732; EC 3.4.25.1]
  PSMB4 (100153923): proteasome subunit beta type-4 [K02736; EC 3.4.25.1]
  PSMC2 (100514865): 26S protease regulatory subunit 7 [K03061]
  PSMC1 (100155274): 26S protease regulatory subunit 4 [K03062]
  PSMC4 (110260986): 26S protease regulatory subunit 6B [K03063]
  PSMC6 (100154148): 26S protease regulatory subunit 10B [K03064]
  PSMC3 (100512454): 26S protease regulatory subunit 6A isoform X1 [K03065]
  PSMC5 (397043): 26S protease regulatory subunit 8 [K03066]
  PSMD2 (100627568): 26S proteasome non-ATPase regulatory subunit 2 [K03028]
  PSMD1 (100153828): 26S proteasome non-ATPase regulatory subunit 1 [K03032]
  PSMD3 (100512253): 26S proteasome non-ATPase regulatory subunit 3 [K03033]
  PSMD9 (100525255): 26S proteasome non-ATPase regulatory subunit 9 [K06693]
  PSMD12 (100524394): 26S proteasome non-ATPase regulatory subunit 12 [K03035]
  PSMD11 (100523278): LOW QUALITY PROTEIN: 26S proteasome non-ATPase regulatory subunit 11 [K03036]
  PSMD6 (100519870): 26S proteasome non-ATPase regulatory subunit 6 [K03037]
  PSMD7 (100626274): 26S proteasome non-ATPase regulatory subunit 7 [K03038]
  PSMD13 (100517815): 26S proteasome non-ATPase regulatory subunit 13 [K03039]
  PSMD4 (733583): 26S proteasome non-ATPase regulatory subunit 4 [K03029]
  PSMD14 (100156327): 26S proteasome non-ATPase regulatory subunit 14 [K03030]
  PSMD8 (100515483): 26S proteasome non-ATPase regulatory subunit 8 [K03031]
  102157770: proteasomal ubiquitin receptor ADRM1 [K06691]
  ADRM1 (110257483): proteasomal ubiquitin receptor ADRM1 isoform X1 [K06691]
  SEM1 (100155621): 26S proteasome complex subunit SEM1 [K10881]
  C5 (414437): complement C5a anaphylatoxin precursor [K03994]
  C6 (100037952): complement component C6 precursor [K03995]
  C7 (397526): complement component C7 precursor [K03996]
  C8A (100037953): complement component C8 alpha chain precursor [K03997]
  C8B (100037954): complement component C8 beta chain precursor [K03998]
  C8G (100037955): complement component C8 gamma chain precursor [K03999]
  C9 (100037951): complement component C9 precursor [K04000]
  C1QA (445461): complement C1q subcomponent subunit A precursor [K03986]
  C1QB (100518846): complement C1q subcomponent subunit B precursor [K03987]
  C1QC (445460): complement C1q subcomponent subunit C precursor [K03988]
  HSPA1B (396648): heat shock 70 kDa protein 1B [K03283]
  HSPA1L (100144518): heat shock 70 kDa protein 1-like [K03283]
  HSPA6 (396906): heat shock 70 kDa protein [K03283]
  HSPA8 (100511890): heat shock cognate 71 kDa protein [K03283]
  NOTCH1 (110258061): neurogenic locus notch homolog protein 1 [K02599]
  CAV1 (404693): caveolin-1 isoform b [K06278]
  CAV2 (100125375): caveolin-2 [K12958]
  CAV3 (641358): caveolin-3 [K12959]
  PIK3CD (100518131): phosphatidylinositol 4,5-bisphosphate 3-kinase catalytic subunit delta isoform isoform X1 [K00922; EC 2.7.1.153]
  PIK3CA (100621789): phosphatidylinositol 4,5-bisphosphate 3-kinase catalytic subunit alpha isoform [K00922; EC 2.7.1.153]
  PIK3CB (100622559): phosphatidylinositol 4,5-bisphosphate 3-kinase catalytic subunit beta isoform isoform X1 [K00922; EC 2.7.1.153]
  PIK3R3 (100511937): phosphatidylinositol 3-kinase regulatory subunit gamma isoform X1 [K02649]
  PIK3R2 (100739510): phosphatidylinositol 3-kinase regulatory subunit beta [K02649]
  PIK3R1 (100623707): phosphatidylinositol 3-kinase regulatory subunit alpha isoform X2 [K02649]
  PRKCD (100622955): protein kinase C delta type isoform X2 [K06068; EC 2.7.11.13]
  CYBB (397108): cytochrome b-245 heavy chain precursor [K21421; EC 1.-.-.-]
  CYBA (397507): cytochrome b-245 light chain [K08009]
  NCF4 (100152055): neutrophil cytosol factor 4 isoform X3 [K08012]
  NCF1 (100134857): neutrophil cytosol factor 1 [K08011]
  NCF2 (100142665): neutrophil cytosol factor 2 [K08010]
  RAC1 (100627149): ras-related C3 botulinum toxin substrate 1 [K04392]
  RAC2 (100621675): ras-related C3 botulinum toxin substrate 2 isoform X1 [K07860]
  MAPK12 (574062): mitogen-activated protein kinase 12 [K04441; EC 2.7.11.24]
  MAPK14 (100156630): mitogen-activated protein kinase 14 isoform X1 [K04441; EC 2.7.11.24]
  MAPK13 (100155841): mitogen-activated protein kinase 13 isoform X1 [K04441; EC 2.7.11.24]
  MAPK11 (110260605): mitogen-activated protein kinase 11 isoform X1 [K04441; EC 2.7.11.24]
  MAPK8 (396610): mitogen-activated protein kinase 8 isoform X1 [K04440; EC 2.7.11.24]
  MAPK10 (100521736): mitogen-activated protein kinase 10 isoform X3 [K04440; EC 2.7.11.24]
  MAPK9 (396609): mitogen-activated protein kinase 9 isoform X4 [K04440; EC 2.7.11.24]
  MAPK1 (100153927): mitogen-activated protein kinase 1 [K04371; EC 2.7.11.24]
  MAPK3 (445013): mitogen-activated protein kinase 3 [K04371; EC 2.7.11.24]
  CREB1 (100736562): cyclic AMP-responsive element-binding protein 1 isoform X1 [K05870]
  ATF2 (100513441): cyclic AMP-dependent transcription factor ATF-2 isoform X1 [K04450]
  CREB3L4 (100142688): cyclic AMP-responsive element-binding protein 3-like protein 4 [K09048]
  CREB3 (100142689): cyclic AMP-responsive element-binding protein 3 [K09048]
  CREB3L1 (100516663): cyclic AMP-responsive element-binding protein 3-like protein 1 [K09048]
  CREB3L2 (100520468): cyclic AMP-responsive element-binding protein 3-like protein 2 [K09048]
  CREB3L3 (100522979): cyclic AMP-responsive element-binding protein 3-like protein 3 isoform X1 [K09048]
  CREB5 (100515635): cyclic AMP-responsive element-binding protein 5 isoform X1 [K09047]
  ATF6B (100144516): cyclic AMP-dependent transcription factor ATF-6 beta [K09049]
  EGR1 (100520726): early growth response protein 1 [K09203]
  CCL5 (396613): C-C motif chemokine 5 precursor [K12499]
  IL1A (397094): interleukin-1 alpha precursor [K04383]
  IL1B2 (396565): interleukin 1, beta [K04519]
  IL1B (397122): interleukin-1 beta precursor [K04519]
  IL6 (399500): interleukin-6 precursor [K05405]
  TNF (397086): tumor necrosis factor [K03156]
  GSK3B (100126852): glycogen synthase kinase-3 beta [K03083; EC 2.7.11.26]
  CSNK2A1 (100517435): casein kinase II subunit alpha [K03097; EC 2.7.11.1]
  CSNK2A2 (100737256): casein kinase II subunit alpha' isoform X1 [K03097; EC 2.7.11.1]
  LY6G5B (397211): casein kinase II subunit beta [K03115]
  KIF5B (595132): kinesin-1 heavy chain [K10396; EC 5.6.1.3]
  KIF5C (100622102): kinesin heavy chain [K10396; EC 5.6.1.3]
  KIF5A (100519957): kinesin heavy chain isoform X1 [K10396; EC 5.6.1.3]
  KLC4 (100157157): kinesin light chain 4 isoform X1 [K10407]
  KLC2 (100521540): kinesin light chain 2 isoform X2 [K10407]
  KLC1 (100523621): kinesin light chain 1 isoform X7 [K10407]
  KLC3 (102158866): kinesin light chain 3 [K10407]
  TUBA1B (733594): tubulin alpha-1B chain [K07374]
  TUBA4A (100151951): tubulin alpha-4A chain [K07374]
  100155138: tubulin alpha-3 chain isoform X2 [K07374]
  100158003: LOW QUALITY PROTEIN: tubulin alpha-1D chain [K07374]
  100127131: tubulin alpha-1C chain isoform X2 [K07374]
  TUBA8 (100518253): tubulin alpha-8 chain [K07374]
  100510930: tubulin alpha-3 chain isoform X2 [K07374]
  TUBA1A (100135051): tubulin alpha-1A chain [K07374]
  TUBAL3 (100623355): tubulin alpha chain-like 3 [K07374]
  TUBB (733686): tubulin beta chain [K07375]
  TUBB1 (100134983): tubulin beta-1 chain [K07375]
  TUBB2B (100153507): tubulin beta-2B chain [K07375]
  TUBB4B (100516352): tubulin beta-4B chain [K07375]
  TUBB4A (100736584): tubulin beta-4A chain [K07375]
  100624785: tubulin beta-2A chain [K07375]
  TUBB6 (100623583): LOW QUALITY PROTEIN: tubulin beta-6 chain [K07375]

## Compounds on the reference map, across all species
Hydrogen peroxide; Calcium cation; 3',5'-Cyclic AMP; Superoxide; Corticosterone

## Related pathways
  Oxidative phosphorylation; Proteasome; Calcium signaling pathway; Autophagy - animal; Protein processing in endoplasmic reticulum; Lysosome; Endocytosis; Apoptosis; Notch signaling pathway; Complement and coagulation cascades; TNF signaling pathway

## References
  Saa P et al. Mechanisms of prion-induced neurodegeneration. Expert Rev Mol Med 18:e5 (2016) doi:10.1017/erm.2016.8
  Goold R et al. Prion degradation pathways: Potential for therapeutic intervention. Mol Cell Neurosci 66:12-20 (2015) doi:10.1016/j.mcn.2014.12.009
  Soto C and Satani N. The intricate mechanisms of neurodegeneration in prion diseases. Trends Mol Med 17:14-24 (2011) doi:10.1016/j.molmed.2010.09.001
  Mays CE and Soto C. The stress of prion disease. Brain Res 1648:553-560 (2016) doi:10.1016/j.brainres.2016.04.009
  Jones E and Mead S. Genetic risk factors for Creutzfeldt-Jakob disease. Neurobiol Dis 142:104973 (2020) doi:10.1016/j.nbd.2020.104973
  Kovacs GG and Budka H. Prion diseases: from protein to cell pathology. Am J Pathol 172:555-65 (2008) doi:10.2353/ajpath.2008.070442
  Campana V et al. The highways and byways of prion protein trafficking. Trends Cell Biol 15:102-11 (2005) doi:10.1016/j.tcb.2004.12.002
  Caughey B and Baron GS. Prions and their partners in crime. Nature 443:803-10 (2006) doi:10.1038/nature05294
  Chiesa R and Harris DA. Prion diseases: what is the neurotoxic molecule? Neurobiol Dis 8:743-63 (2001) doi:10.1006/nbdi.2001.0433
  Fasano C et al. Prions: protein only or something more? Overview of potential prion cofactors. J Mol Neurosci 29:195-214 (2006) doi:10.1385/JMN:29:3:195
  Roucou X et al. Neuroprotective functions of prion protein. J Neurosci Res 75:153-61 (2004) doi:10.1002/jnr.10864
  Harris DA. Cellular biology of prion diseases. Clin Microbiol Rev 12:429-44 (1999)
  Novakofski J et al. Prion biology relevant to bovine spongiform encephalopathy. J Anim Sci 83:1455-76 (2005) doi:10.2527/2005.8361455x
  Peggion C et al. Almost a century of prion protein(s): From pathology to physiology, and back to pathology. Biochem Biophys Res Commun 483:1148-1155 (2017) doi:10.1016/j.bbrc.2016.07.118
  Ryskalin L et al. Prion Protein in Glioblastoma Multiforme. Int J Mol Sci 20:E5107 (2019) doi:10.3390/ijms20205107
  Ureshino RP et al. The Interplay between Ca(2+) Signaling Pathways and Neurodegeneration. Int J Mol Sci 20:E6004 (2019) doi:10.3390/ijms20236004
  Meneghetti E et al. Prions Strongly Reduce NMDA Receptor S-Nitrosylation Levels at Pre-symptomatic and Terminal Stages of Prion Diseases. Mol Neurobiol 56:6035-6045 (2019) doi:10.1007/s12035-019-1505-6
  Song Z et al. Molecular mechanisms of neurodegeneration mediated by dysfunctional subcellular organelles in transmissible spongiform encephalopathies. Acta Biochim Biophys Sin (Shanghai) 45:452-64 (2013) doi:10.1093/abbs/gmt014
  Halliday M et al. Fine-tuning PERK signaling for neuroprotection. J Neurochem 142:812-826 (2017) doi:10.1111/jnc.14112
  Hughes D and Halliday M. What Is Our Current Understanding of PrP(Sc)-Associated Neurotoxicity and Its Molecular Underpinnings? Pathogens 6:E63 (2017) doi:10.3390/pathogens6040063
  Hetz C and Mollereau B. Disturbance of endoplasmic reticulum proteostasis in neurodegenerative diseases. Nat Rev Neurosci 15:233-49 (2014) doi:10.1038/nrn3689
  Hughes D and Mallucci GR. The unfolded protein response in neurodegenerative disorders - therapeutic modulation of the PERK pathway. FEBS J 286:342-355 (2019) doi:10.1111/febs.14422
  Doyle KM et al. Unfolded proteins and endoplasmic reticulum stress in neurodegenerative disorders. J Cell Mol Med 15:2025-39 (2011) doi:10.1111/j.1582-4934.2011.01374.x
  Ferreiro E et al. The release of calcium from the endoplasmic reticulum induced by amyloid-beta and prion peptides activates the mitochondrial apoptotic pathway. Neurobiol Dis 30:331-42 (2008) doi:10.1016/j.nbd.2008.02.003
  Ferreiro E et al. An endoplasmic-reticulum-specific apoptotic pathway is involved in prion and amyloid-beta peptides neurotoxicity. Neurobiol Dis 23:669-78 (2006) doi:10.1016/j.nbd.2006.05.011
  Torres M et al. Abnormal calcium homeostasis and protein folding stress at the ER: A common factor in familial and infectious prion disorders. Commun Integr Biol 4:258-61 (2011) doi:10.4161/cib.4.3.15019
  Ciechanover A and Kwon YT. Degradation of misfolded proteins in neurodegenerative diseases: therapeutic targets and strategies. Exp Mol Med 47:e147 (2015) doi:10.1038/emm.2014.117
  Kristiansen M et al. Disease-associated prion protein oligomers inhibit the 26S proteasome. Mol Cell 26:175-88 (2007) doi:10.1016/j.molcel.2007.04.001
  Wang HG et al. Ca2+-induced apoptosis through calcineurin dephosphorylation of BAD. Science 284:339-43 (1999) doi:10.1126/science.284.5412.339
  Hetz C et al. Caspase-12 and endoplasmic reticulum stress mediate neurotoxicity of pathological prion protein. EMBO J 22:5435-45 (2003) doi:10.1093/emboj/cdg537
  Zamponi E and Pigino GF. Protein Misfolding, Signaling Abnormalities and Altered Fast Axonal Transport: Implications for Alzheimer and Prion Diseases. Front Cell Neurosci 13:350 (2019) doi:10.3389/fncel.2019.00350
  Zamponi E et al. Prion protein inhibits fast axonal transport through a mechanism involving casein kinase 2. PLoS One 12:e0188340 (2017) doi:10.1371/journal.pone.0188340
  Schneider B et al. Understanding the neurospecificity of Prion protein signaling. Front Biosci (Landmark Ed) 16:169-86 (2011) doi:10.2741/3682
  Didonna A. Prion protein and its role in signal transduction. Cell Mol Biol Lett 18:209-30 (2013) doi:10.2478/s11658-013-0085-0
  Shah SZA et al. The Role of Unfolded Protein Response and Mitogen-Activated Protein Kinase Signaling in Neurodegenerative Diseases with Special Focus on Prion Diseases. Front Aging Neurosci 9:120 (2017) doi:10.3389/fnagi.2017.00120
  Marella M et al. Pathological prion protein exposure switches on neuronal mitogen-activated protein kinase pathway resulting in microglia recruitment. J Biol Chem 280:1529-34 (2005) doi:10.1074/jbc.M410966200
  Ishikura N et al. Notch-1 activation and dendritic atrophy in prion disease. Proc Natl Acad Sci U S A 102:886-91 (2005) doi:10.1073/pnas.0408612101
  Dearmond SJ and Bajsarowicz K. PrPSc accumulation in neuronal plasma membranes links Notch-1 activation to dendritic degeneration in prion diseases. Mol Neurodegener 5:6 (2010) doi:10.1186/1750-1326-5-6
  Hirsch TZ et al. Epigenetic Control of the Notch and Eph Signaling Pathways by the Prion Protein: Implications for Prion Diseases. Mol Neurobiol 56:2159-2173 (2019) doi:10.1007/s12035-018-1193-7
  Aguzzi A and Zhu C. Microglia in prion diseases. J Clin Invest 127:3230-3239 (2017) doi:10.1172/JCI90605
  Mabbott NA. The complement system in prion diseases. Curr Opin Immunol 16:587-93 (2004) doi:10.1016/j.coi.2004.07.002
  Mallucci G and Collinge J. Rational targeting for prion therapeutics. Nat Rev Neurosci 6:23-34 (2005) doi:10.1038/nrn1584
